CDP-diacylglycerol biosynthesis in Actinomadura latina

Class: Phospholipid metabolism. Proteins placed by automatic annotation (unreviewed entries).

Sub-pathway: CDP-diacylglycerol from sn-glycerol 3-phosphate
Step 3 of 3: phosphatidate cytidylyltransferase (EC 2.7.7.41). Genes: HGB48_13625 (A0A846Z211)
  a 1,2-diacyl-sn-glycero-3-phosphate + CTP + H(+) = a CDP-1,2-diacyl-sn-glycerol + diphosphate [RHEA:16229]
